Organism: Arabidopsis thaliana
Source: PlantRegMap
Method: promoter scan with the factor's binding motif, no further support

Genes with the motif in their promoter (140):
AT4G34790, AT2G46550, AT2G18938, AT4G08550, AT3G55170, CPSF73-II, CYP78A10, AT3G21330, TRM9, AT5G47435, AT2G13510, AT5G36930, AT2G29340, AT3G07710, AT2G43445, AT1G14225, AT1G31620, AT1G02020, ABCG18, AT5G23840, AT4G13320, DL1E, MTHFR1, AT5G47700, BASS2,
AT5G63740, NRPB1, AT1G29500, AT5G46150, AT3G07010, NUDT24, CTC1, AT5G66820, AT1G74820, AT4G34550, PIP1;4, AT2G11778, AT2G34190, CYP81D5, AT1G64910, SAUR68, AT1G14230, AT1G22630, SAUR63, AT5G36730, REME1, AT2G01175, AT1G15002, CIPK23, AT4G00695,
AT3G49950, AT3G57890, GATA14, DRT101, AT2G43261, AT5G55320, RBL1, AT5G47430, RGP4, AT3G55180, AT1G06002, ATSAC1, RS40, SCP2, AT5G38050, VAP27-1, YUC9, AT5G61300, AT4G27570, AT5G51950, NF-YA7, SSP4b, AT5G10190, AT2G24860, AT5G64650,
NCLPP7, AT1G13520, AT5G44400, PREP2, PANK2, AT2G01720, AT1G76170, AT1G05380, AT3G44326, AT1G47940, AT3G56740, SUFE2, AT1G64370, FLR1, PNC2, AT1G73530, MIR161, cpHsc70-2, AT4G17430, AT2G02550, AT3G16880, CASP5, AT1G77260, AT5G27170, AT4G35810,
AT1G53780, CAP1, AT4G23120, HB52, AT5G35120, AT1G17910, AT5G22670, AT3G09620, iqd8, ABCB9, AT3G07720, TSM1, AT5G41110, AT1G17300, CYP71A24, CHR11, AT3G22436, AT2G04680, TPS1, AT4G31100, AT3G52870, PUT1, AT2G11200, PHF1, AT1G06100,
AT5G47710, AGT2, AT4G17440, AT1G48280, AT5G36820, AT5G53380, AT3G23300, AT5G61570, AT2G29620, AT3G46270, CYP96A11, AT3G27200, TET14, SMAP1, LCR2

Regulon: MYB59 targets
Transcription factor gene: AT5G59780
Family: MYB_related
Product: myb domain protein 59
